A KEGG organism pathway
Organism: Borrelia finlandensis (Prokaryotes > Bacteria > Spirochaetota > Borreliella)
Projected from a reference pathway through KEGG orthologs, so not all of it need apply to this organism.

[Reactions]
* Cys-Gly => Glycine + L-Cysteine. Cys-Gly + H2O <=> L-Cysteine + Glycine (R00899, EC 3.4.13.-). Catalysed by dipeptidase D: pepD (QIA19_03565).
* R-S-Cysteinylglycine => S-Substituted L-cysteine + Glycine. R-S-Cysteinylglycine + H2O <=> S-Substituted L-cysteine + Glycine (R04951, EC 3.4.13.-). Catalysed by dipeptidase D: pepD.
* NADP+ => NADPH. 6-Phospho-D-gluconate + NADP+ <=> D-Ribulose 5-phosphate + CO2 + NADPH + H+ (R01528, EC 1.1.1.44). Catalysed by 6-phosphogluconate dehydrogenase: gnd (QIA19_03325).
* NADP+ => NADPH. beta-D-Glucose 6-phosphate + NADP+ <=> D-Glucono-1,5-lactone 6-phosphate + NADPH + H+ (R02736, EC 1.1.1.363, 1.1.1.49). Catalysed by glucose-6-phosphate 1-dehydrogenase: zwf (QIA19_03740).

This pathway is Glutathione metabolism - Borrelia finlandensis.
KEGG pathway bff00480
Class: Metabolism > Metabolism of other amino acids
